# Nutrient uptake > sulfur assimilation > sulfate assimilation > adenosine phosphosulfate kinase (APK)

Organism: Carica papaya
Source: MapMan bin assignment (PLAZA 5.0)

Genes assigned to this bin (4):
Cpa.g.sc752.4, Cpa.g.sc106.46, Cpa.g.sc6.21, Cpa.g.sc51.118

Identifier: 25.2.1.2
Parent bin: Nutrient uptake > sulfur assimilation > sulfate assimilation
